Target: Stmn2
Organism: Rattus norvegicus (translated from human by orthology)
Evidence: text mining, prediction, high-throughput screens or automatic expansion of pathway diagrams; not curated as such by hand
Identifier: P21818
Protein name: Stathmin-2

Text-mined or predicted regulation:
- Phosphorylation at Ser62 by Gsk3b [KEA; PMID 17570479]
- Phosphorylation at Ser73 by Cdk2 [KEA; PMID 17570479]; A6JJR8 [KEA; PMID 17570479]; Prkcb [KEA; PMID 17570479]